# Spipo11G0058400 targets

Organism: Spirodela polyrhiza
Source: PlantRegMap
Method: promoter scan with the factor's binding motif, no further support

Genes with the motif in their promoter (197):
Spipo31G0013800, Spipo15G0005500, Spipo1G0062400, Spipo14G0032400, Spipo15G0043700, Spipo10G0046300, Spipo13G0008400, Spipo10G0010900, Spipo9G0028100, Spipo26G0020100, Spipo7G0025100, Spipo11G0032300, Spipo4G0003400, Spipo2G0110100, Spipo4G0043500, Spipo24G0004000, Spipo32G0011600, Spipo29G0000400, Spipo1G0110500, Spipo10G0054200, Spipo12G0048100, Spipo31G0006400, Spipo3G0031500, Spipo2G0049200, Spipo11G0002400,
Spipo6G0020500, Spipo2G0063800, Spipo5G0021800, Spipo11G0025500, Spipo20G0003100, Spipo14G0028600, Spipo3G0050800, Spipo4G0007500, Spipo15G0018400, Spipo14G0015200, Spipo6G0025700, Spipo22G0019400, Spipo3G0070600, Spipo21G0011900, Spipo0G0109700, Spipo21G0039200, Spipo11G0060300, Spipo1G0008400, Spipo4G0037300, Spipo14G0005300, Spipo14G0011700, Spipo12G0000100, Spipo21G0037800, Spipo26G0002400, Spipo2G0006400,
Spipo14G0022300, Spipo20G0019800, Spipo12G0029900, Spipo12G0030200, Spipo14G0041800, Spipo10G0019800, Spipo16G0046900, Spipo14G0001800, Spipo20G0035200, Spipo5G0007300, Spipo12G0052300, Spipo4G0109600, Spipo25G0018100, Spipo16G0056600, Spipo12G0014000, Spipo2G0044900, Spipo3G0031400, Spipo29G0002800, Spipo6G0008200, Spipo7G0054700, Spipo0G0011200, Spipo12G0011000, Spipo0G0189900, Spipo11G0026600, Spipo12G0030300,
Spipo0G0105300, Spipo0G0078900, Spipo7G0053600, Spipo31G0009200, Spipo7G0070000, Spipo18G0021900, Spipo3G0113600, Spipo27G0003800, Spipo28G0020900, Spipo20G0024500, Spipo9G0065800, Spipo7G0028100, Spipo32G0006700, Spipo15G0044700, Spipo2G0047700, Spipo25G0009200, Spipo0G0133700, Spipo15G0038800, Spipo1G0070200, Spipo6G0061600, Spipo12G0063200, Spipo28G0026300, Spipo6G0027600, Spipo8G0007100, Spipo4G0050600,
Spipo0G0066700, Spipo16G0016400, Spipo9G0048100, Spipo3G0056300, Spipo12G0002400, Spipo8G0023800, Spipo27G0018200, Spipo15G0020400, Spipo23G0018400, Spipo30G0011200, Spipo16G0009400, Spipo23G0013400, Spipo6G0035700, Spipo0G0061900, Spipo0G0033000, Spipo9G0028800, Spipo14G0049600, Spipo19G0007800, Spipo19G0032600, Spipo21G0018000, Spipo9G0056000, Spipo10G0051800, Spipo29G0004100, Spipo0G0080200, Spipo11G0052100,
Spipo9G0040200, Spipo16G0028200, Spipo25G0002700, Spipo2G0060900, Spipo4G0084000, Spipo10G0042800, Spipo12G0030000, Spipo22G0019700, Spipo19G0001500, Spipo0G0007600, Spipo7G0019800, Spipo1G0077700, Spipo10G0052500, Spipo6G0030400, Spipo13G0018900, Spipo0G0174600, Spipo2G0062100, Spipo20G0000700, Spipo0G0105400, Spipo29G0001900, Spipo3G0099800, Spipo6G0060000, Spipo8G0054000, Spipo0G0168200, Spipo10G0057100,
Spipo1G0099200, Spipo0G0030600, Spipo11G0035900, Spipo2G0004500, Spipo0G0075700, Spipo1G0012900, Spipo8G0008000, Spipo2G0047600, Spipo0G0164800, Spipo25G0003200, Spipo3G0020300, Spipo18G0029700, Spipo4G0093300, Spipo18G0028300, Spipo15G0044000, Spipo16G0009000, Spipo8G0021300, Spipo2G0020800, Spipo17G0014300, Spipo16G0043600, Spipo20G0017200, Spipo0G0011400, Spipo4G0095600, Spipo4G0112100, Spipo0G0079800,
Spipo7G0009900, Spipo17G0030600, Spipo11G0053600, Spipo8G0049400, Spipo12G0020900, Spipo13G0054900, Spipo14G0037100, Spipo3G0110900, Spipo18G0031800, Spipo4G0010200, Spipo22G0033500, Spipo7G0045800, Spipo14G0028500, Spipo4G0110000, Spipo22G0009400, Spipo8G0023700, Spipo11G0036000, Spipo4G0109800, Spipo18G0028400, Spipo18G0022000, Spipo4G0022000, Spipo1G0018500
